Organism: Helianthus annuus
Source: MapMan bin assignment (PLAZA 5.0)

Genes assigned to this bin (11):
HanXRQChr00c0345g0573911, HanXRQChr00c0702g0576861, HanXRQChr00c0759g0577221, HanXRQChr02g0044941, HanXRQChr07g0201001, HanXRQChr08g0210311, HanXRQChr10g0283501, HanXRQChr10g0289221, HanXRQChr11g0326771, HanXRQChr11g0348981, HanXRQCPg0579981

MapMan bin: Photosynthesis > photophosphorylation > chlororespiration > NADH dehydrogenase-like (NDH) complex > membrane subcomplex M > component NdhC
Identifier: 1.1.8.1.1.3
Parent bin: Photosynthesis > photophosphorylation > chlororespiration > NADH dehydrogenase-like (NDH) complex > membrane subcomplex M
